UDP-alpha-D-glucuronate biosynthesis in Anoxybacter fermentans

Class: Nucleotide-sugar biosynthesis. Proteins placed by automatic annotation (unreviewed entries).

Sub-pathway: UDP-alpha-D-glucuronate from UDP-alpha-D-glucose
Step 1 of 1: UDP-glucose 6-dehydrogenase (EC 1.1.1.22). Genes: BBF96_00520 (A0A3Q9HNQ5)
  UDP-alpha-D-glucose + 2 NAD(+) + H2O = UDP-alpha-D-glucuronate + 2 NADH + 3 H(+) [RHEA:23596]
